Organism: Brassica napus
Source: MapMan bin assignment (PLAZA 5.0)

Type-I prenyltransferase heterodimer (8):
A01p22030, A04p13200, C01p27420, C04p46950, C04p08110, A05p06840, A04p15750, A05p02150

Farnesyl-L-cysteine lyase (2):
A06p30530, C03p62500

MapMan bin: Protein modification > lipidation > Cys-linked prenylation
Identifier: 18.3.2
Parent bin: Protein modification > lipidation
Child terms with annotated genes: Protein modification > lipidation > Cys-linked prenylation > type-I protein prenyltransferase heterodimer (8); Protein modification > lipidation > Cys-linked prenylation > farnesyl-L-cysteine lyase (FLCY) (2)
